A KEGG organism pathway
Organism: Pandoraea norimbergensis (Prokaryotes > Bacteria > Betaproteobacteria > Pandoraea)
Derived from the reference map by orthology, which does not show that the pathway is active here.

## Reaction sequence 1
(1) Nitrate <=> Nitrite. Nitrite + Acceptor + H2O <=> Nitrate + Reduced acceptor (R00798, EC 1.7.99.-). Catalysed by assimilatory nitrate reductase catalytic subunit: AT302_01935.
(2) Nitrite => Ammonia. Ammonia + 3 NAD+ + 2 H2O <=> Nitrite + 3 NADH + 3 H+ (R00787, EC 1.7.1.4). Catalysed by nitrite reductase [NAD(P)H] small subunit: AT302_01940; nitrite reductase [NAD(P)H] large subunit: AT302_01945. Alternatively: Ammonia + 3 NADP+ + 2 H2O <=> Nitrite + 3 NADPH + 3 H+ (R00789, EC 1.7.1.4). Catalysed by nitrite reductase [NAD(P)H] small subunit: AT302_01940; nitrite reductase [NAD(P)H] large subunit: AT302_01945.

## Further reactions
- Ammonia => L-Glutamine. ATP + L-Glutamate + Ammonia <=> ADP + Orthophosphate + L-Glutamine (R00253, EC 6.3.1.2). Catalysed by glutamine synthetase: AT302_23560.
- L-Glutamate <=> Ammonia. L-Glutamate + NAD+ + H2O <=> 2-Oxoglutarate + Ammonia + NADH + H+ (R00243, EC 1.4.1.2, 1.4.1.3). Catalysed by glutamate dehydrogenase (NAD(P)+): AT302_12750; glutamate dehydrogenase: AT302_15420.
- L-Glutamate <=> Ammonia. L-Glutamate + NADP+ + H2O <=> 2-Oxoglutarate + Ammonia + NADPH + H+ (R00248, EC 1.4.1.13, 1.4.1.3). Catalysed by glutamate dehydrogenase (NAD(P)+): AT302_12750; glutamate synthase (NADPH) large chain: AT302_06240; glutamate synthase (NADPH) small chain: gltD (AT302_06235).
- L-Glutamine => L-Glutamate. 2 L-Glutamate + NADP+ <=> L-Glutamine + 2-Oxoglutarate + NADPH + H+ (R00114, EC 1.4.1.13). Catalysed by glutamate synthase (NADPH) large chain: AT302_06240; glutamate synthase (NADPH) small chain: gltD.
- CO2 => HCO3-. HCO3- + H+ <=> CO2 + H2O (R10092, EC 4.2.1.1). Catalysed by carbonic anhydrase: AT302_10260.
- 2-Nitropropane => Nitrite. Ethylnitronate + Oxygen + Reduced FMN <=> Acetaldehyde + Nitrite + FMN + H2O (R00025, EC 1.13.12.16). Catalysed by nitronate monooxygenase: AT302_10110, AT302_21325, AT302_21330, AT302_26725.
- Formamide => Ammonia + Formate. Formamide + H2O <=> Formate + Ammonia (R00524, EC 3.5.1.49). Catalysed by formamidase: AT302_20720.

## Other genes on the map
- AT302_16475: MFS transporter [K02575]

This pathway is Nitrogen metabolism - Pandoraea norimbergensis.
KEGG pathway pnr00910
Class: Metabolism > Energy metabolism

The biological process of the nitrogen cycle is a complex interplay among different microorganisms catalyzing different reactions, where nitrogen is found in various oxidation states ranging from +5 in nitrate to -3 in ammonia. The core nitrogen cycle involves four reduction pathways and two oxidation pathways. Nitrogen fixation is the process of reducing atmospheric molecular nitrogen to ammonia, a biologically useful reduced form incorporated into amino acids and other vital compounds. The ability of fixing atmospheric nitrogen by the nitrogenase enzyme complex is present in restricted prokaryotes (diazotrophs). The other reduction pathways are assimilatory nitrate reduction and dissimilatory nitrate reduction both for conversion to ammonia, and denitrification. Denitrification is a respiration in which nitrate or nitrite is reduced as a terminal electron acceptor under low oxygen or anoxic conditions, producing gaseous nitrogen compounds (N2, NO and N2O) to the atmosphere. The two oxidation pathways are nitrification and anaerobic ammonium oxidation (anammox). Nitrification is the oxidation of ammonia (NH3) with oxygen into nitrite followed by the oxidation of nitrite into nitrate. The first step is performed by ammonia-oxidizing microorganisms (e.g., Nitrosomonas and Nitrosococcus) and the second step by nitrite-oxidizing microorganisms (e.g., Nitrobacter). Anammox is a biochemical process of oxidizing ammonium (NH4+) into dinitrogen gas (N2) using nitrite as an electron acceptor. It occurs in the anammoxosome, a membrane bound compartment inside the cytoplasm, of anammox bacteria (e.g., Planctomycetes).

## Modules complete in this genome
- Assimilatory nitrate reduction, nitrate => ammonia (M00531)
